Organism: Solanum tuberosum
Source: MapMan bin assignment (Mercator4 v7, UniTato)

Genes assigned to this bin (1):
- Soltu.DM.11G025900

MapMan bin: DNA damage response > homologous recombination repair (HR) > single-strand annealing (SSA) pathway > protein factor *(RAD51B)
Identifier: 13.4.5.1
Parent bin: DNA damage response > homologous recombination repair (HR) > single-strand annealing (SSA) pathway
